PpGpp biosynthesis in Proteiniclasticum ruminis

Class: Purine metabolism. Proteins placed by automatic annotation (unreviewed entries).

Sub-pathway: ppGpp from GTP
Step 1 of 2: GTP diphosphokinase (EC 2.7.6.5). Genes: SAMN04488695_101639 (A0A1I4YJT7)
  GTP + ATP = guanosine 3'-diphosphate 5'-triphosphate + AMP [RHEA:22088]

Not placed at a step:
Other members. Genes: SAMN04488695_11164 (A0A1G8H9P1), SAMN04488695_11545 (A0A1I5ED78)
